Lipoprotein biosynthesis (diacylglyceryl transfer) in Anoxybacillus tengchongensis

Class: Protein modification. Proteins placed by automatic annotation (unreviewed entries).

Member: phosphatidylglycerol--prolipoprotein diacylglyceryl transferase (EC 2.5.1.145). Genes: lgt (HNQ82_002496, A0A7W9YSN7)
  L-cysteinyl-[prolipoprotein] + a 1,2-diacyl-sn-glycero-3-phospho-(1'-sn-glycerol) = an S-1,2-diacyl-sn-glyceryl-L-cysteinyl-[prolipoprotein] + sn-glycerol 1-phosphate + H(+) [RHEA:56712]
